A KEGG organism pathway
Organism: Dermatophagoides pteronyssinus (European house dust mite) (Eukaryotes > Animals > other Arthropods > Chelicerates)
The steps and any description are KEGG's general ones. This genome's genes are matched to them by orthology.

Reactions
  2-Aminoethylphosphonate => CMP-2-aminoethylphosphonate. CTP + 2-Aminoethylphosphonate <=> Diphosphate + CMP-2-aminoethylphosphonate (R04247, EC 2.7.7.14). Catalysed by ethanolamine-phosphate cytidylyltransferase: Pect (113789885).
  CMP-2-aminoethylphosphonate => Diacylglyceryl-2-aminoethylphosphonate. CMP-2-aminoethylphosphonate + 1,2-Diacyl-sn-glycerol <=> CMP + Diacylglyceryl-2-aminoethylphosphonate (R04920, EC 2.7.8.1). Catalysed by ethanolaminephosphotransferase: 113795852; choline/ethanolamine phosphotransferase: bbc (113795927).
  N-Trimethyl-2-aminoethylphosphonate => CMP-N-trimethyl-2-aminoethylphosphonate. CTP + N-Trimethyl-2-aminoethylphosphonate <=> Diphosphate + CMP-N-trimethyl-2-aminoethylphosphonate (R02590, EC 2.7.7.15). Catalysed by choline-phosphate cytidylyltransferase: 113788613, 113792348, 113792424.
  CMP-N-trimethyl-2-aminoethylphosphonate => Diacylglyceryl-N-trimethyl-2-aminoethylphosphonate. CMP-N-trimethyl-2-aminoethylphosphonate + 1,2-Diacyl-sn-glycerol <=> CMP + Diacylglyceryl-N-trimethyl-2-aminoethylphosphonate (R04922, EC 2.7.8.2). Catalysed by choline/ethanolamine phosphotransferase: bbc.

Name of this pathway: Phosphonate and phosphinate metabolism - Dermatophagoides pteronyssinus (European house dust mite)
KEGG pathway dpte00440
Class: Metabolism > Metabolism of other amino acids
